A KEGG organism pathway
Organism: Procambarus clarkii (red swamp crayfish) (Eukaryotes > Animals > other Arthropods > Crustaceans)
Genes are placed on KEGG's reference pathway by orthology. The organism may not use every step.

[Interactions and regulation (reference wiring, genes placed by orthology)]
  Cbp80 binds 123758346 [NCBP2]/138363446 [NCBP2]/138371621 [NCBP2].
  Cpsf5 binds Cpsf6.
  The complex of 123771073 [FIP1L1] + Cpsf73 + Cpsf100 + Cpsf160 + 138359448 [CPSF4] binds the complex of Wdr33 + 123757239 [PPP1C] group (123757239 [PPP1C], 123758285 [PPP1C], 123764348 [PPP1C], 138359473 [PPP1C]) + Ssu72.
  123773743 [NXF] binds Nxt1.
  Sym/123774066 [SYMPK] binds the complex of CstF50 + CstF64 + su(f).
  Hrb27C/msi/123769465 [MSI] binds pAbp.
  eRF1 binds the complex of 123772083 [UPF2] + 123762629 [UPF3].
  The complex of 123772083 [UPF2] + 123762629 [UPF3] binds eRF3.
  eRF3 binds pAbp.
  nonC binds mts group (mts, wdb, 123754060 [PPP2C], 123764819 [PPP2R1], Pp2A-29B, 123764984 [PPP2R2], 123767976 [PPP2R3], 123762393 [PPP2R5]) and 123754862 [SMG7].
  123754862 [SMG7] binds Smg5.
  mts group binds Smg5 and 123762414 [SMG6].
  HBS1 binds pelo.

[Genes]
  Rnmt (123773876): mRNA (guanine-N7-)-methyltransferase [K00565; EC 2.1.1.56]
  eRF1 (123762346): peptide chain release factor subunit 1 [K03265]
  eRF3 (123767572): peptide chain release factor subunit 3 [K03267]
  123764819: serine/threonine-protein phosphatase 2A 65 kDa regulatory subunit A alpha isoform-like [K03456]
  Pp2A-29B (123765033): serine/threonine-protein phosphatase 2A 65 kDa regulatory subunit A alpha isoform-like isoform X1 [K03456]
  123764984: serine/threonine-protein phosphatase 2A 55 kDa regulatory subunit B delta isoform isoform X1 [K04354]
  mts (123747359): serine/threonine-protein phosphatase 2A catalytic subunit beta isoform [K04382; EC 3.1.3.16]
  123754060: serine/threonine-protein phosphatase 2A catalytic subunit beta isoform-like [K04382; EC 3.1.3.16]
  Sym (123763032): symplekin [K06100]
  123774066: symplekin [K06100]
  123757239: serine/threonine-protein phosphatase PP1-beta catalytic subunit isoform X1 [K06269; EC 3.1.3.16]
  123758285: serine/threonine-protein phosphatase alpha-2 isoform [K06269; EC 3.1.3.16]
  123764348: serine/threonine-protein phosphatase PP1-like [K06269; EC 3.1.3.16]
  138359473: serine/threonine-protein phosphatase PP1-beta-like [K06269; EC 3.1.3.16]
  pelo (123755731): protein pelota [K06965]
  nonC (123747785): serine/threonine-protein kinase SMG1-like [K08873; EC 2.7.11.1]
  123762414: protein SMG6 [K11124; EC 3.1.-.-]
  Smg5 (123760114): protein SMG5 [K11125]
  123767976: serine/threonine-protein phosphatase 2A regulatory subunit B'' subunit gamma-like isoform X1 [K11583]
  123762393: serine/threonine-protein phosphatase 2A 56 kDa regulatory subunit delta isoform-like [K11584]
  wdb (123767896): serine/threonine-protein phosphatase 2A 56 kDa regulatory subunit epsilon isoform-like [K11584]
  Hel25E (123759021): spliceosome RNA helicase DDX39B [K12812; EC 5.6.2.7]
  tsu (123768296): RNA-binding protein 8A-like isoform X1 [K12876]
  mago (123772878): protein mago nashi homolog [K12877]
  123752487: THO complex subunit 4-like [K12881]
  123755619: aly/REF export factor 2-like [K12881]
  123757642: THO complex subunit 4D-like [K12881]
  Ref1 (123766807): THO complex subunit 4-like isoform X1 [K12881]
  138366462: THO complex subunit 4-like [K12881]
  138366468: THO complex subunit 4-like [K12881]
  138366487: THO complex subunit 4-like [K12881]
  Cbp80 (123744858): nuclear cap-binding protein subunit 1-like [K12882]
  123758346: nuclear cap-binding protein subunit 2-like isoform X1 [K12883]
  138363446: nuclear cap-binding protein subunit 2-like isoform X1 [K12883]
  138371621: nuclear cap-binding protein subunit 2-like [K12883]
  123772875: eukaryotic initiation factor 4A-III [K13025; EC 5.6.2.7]
  123747376: RNA-binding protein cabeza-like isoform X1 [K13098]
  123763546: pinin isoform X1 [K13114]
  pAbp (123774048): polyadenylate-binding protein 1A [K13126]
  Srrm1 (123745644): serine/arginine repetitive matrix protein 1 isoform X1 [K13171]
  mRNA-cap (123746587): mRNA-capping enzyme [K13917; EC 2.7.7.50, 3.6.1.74]
  123773743: nuclear RNA export factor 1 isoform X1 [K14284]
  Nxt1 (123774373): NTF2-related export protein 1/2 [K14285]
  123757996: partner of Y14 and mago isoform X1 [K14294]
  123751721: protein CASC3-like isoform X1 [K14323]
  123752129: LOW QUALITY PROTEIN: rac guanine nucleotide exchange factor JJ [K14323]
  123761689: protein CASC3 [K14323]
  138364058: LOW QUALITY PROTEIN: protein CASC3-like [K14323]
  Bin1 (123765059): histone deacetylase complex subunit SAP18 [K14324]
  123753925: RNA-binding protein with serine-rich domain 1 [K14325]
  123772083: regulator of nonsense transcripts 2 [K14327]
  123762629: regulator of nonsense transcripts 3 [K14328]
  123752506: polyadenylate-binding protein 2 [K14396]
  Cpsf5 (123768152): cleavage and polyadenylation specificity factor subunit 5 [K14397]
  Cpsf6 (123747312): cleavage and polyadenylation specificity factor subunit 6/7 [K14398]
  123751408: polyribonucleotide 5'-hydroxyl-kinase [K14399; EC 2.7.1.78]
  cbc (123753980): polyribonucleotide 5'-hydroxyl-kinase [K14399; EC 2.7.1.78]
  Cpsf160 (123773136): cleavage and polyadenylation specificity factor subunit 1 [K14401]
  Cpsf100 (123756403): cleavage and polyadenylation specificity factor subunit 2 [K14402]
  Cpsf73 (123763779): cleavage and polyadenylation specificity factor subunit 3 [K14403; EC 3.1.27.-]
  138359448: cleavage and polyadenylation specificity factor subunit 4-like [K14404]
  123771073: pre-mRNA 3'-end-processing factor FIP1 [K14405]
  CstF50 (123768694): cleavage stimulation factor subunit 1 [K14406]
  CstF64 (123768222): cleavage stimulation factor subunit 2 [K14407]
  su(f) (123767449): cleavage stimulation factor subunit 3 [K14408]
  123754862: protein SMG7 [K14409]
  Hrb27C (123763222): RNA-binding protein Musashi [K14411]
  msi (123765008): RNA-binding protein Musashi [K14411]
  123769465: RNA-binding protein Musashi [K14411]
  HBS1 (123767934): elongation factor 1 alpha-like protein [K14416]
  Wdr33 (123763527): polyadenylation factor subunit 2 [K15542]
  Ssu72 (123763579): RNA polymerase II subunit A C-terminal domain phosphatase SSU72 [K15544; EC 3.1.3.16]
  123775182: nucleoporin GLE1 [K18723]
  123768431: TAR DNA-binding protein 43 [K23600]

Name of this pathway: mRNA surveillance pathway - Procambarus clarkii (red swamp crayfish)
KEGG pathway pcla03015
Class: Genetic Information Processing > Translation
